Menaquinone biosynthesis in Luteimonas cucumeris

Class: Quinol/quinone metabolism. Proteins placed by automatic annotation (unreviewed entries).

Sub-pathway: menaquinol from 1,4-dihydroxy-2-naphthoate
Step 2 of 2: demethylmenaquinone methyltransferase (EC 2.1.1.163); 2-methoxy-6-polyprenyl-1,4-benzoquinol methylase (EC 2.1.1.201). Genes: ubiE (IP90_02349, A0A562L292)
  a 2-demethylmenaquinol + S-adenosyl-L-methionine = a menaquinol + S-adenosyl-L-homocysteine + H(+) [RHEA:42640]
  a 2-methoxy-6-(all-trans-polyprenyl)benzene-1,4-diol + S-adenosyl-L-methionine = a 5-methoxy-2-methyl-3-(all-trans-polyprenyl)benzene-1,4-diol + S-adenosyl-L-homocysteine + H(+) [RHEA:28286]
